Starch and sucrose metabolism - Staphylococcus caprae
KEGG pathway scar00500
Organism: Staphylococcus caprae (Prokaryotes > Bacteria > Bacilli > Staphylococcus)
Derived from the reference map by orthology, which does not show that the pathway is active here.
Class: Metabolism > Carbohydrate metabolism

Reactions
  D-Glucose 1-phosphate => UDP-glucose. UTP + D-Glucose 1-phosphate <=> Diphosphate + UDP-glucose (R00289, EC 2.7.7.9). Catalysed by UTP--glucose-1-phosphate uridylyltransferase: galU (DWB96_02355).
  D-Glucose 1-phosphate <=> D-Glucose 6-phosphate (R08639, EC 5.4.2.2). Catalysed by phosphoglucomutase: DWB96_09415.
  D-Glucose => D-Glucose 6-phosphate. ATP + D-Glucose <=> ADP + D-Glucose 6-phosphate (R00299, EC 2.7.1.2). Catalysed by glucokinase: DWB96_06575.
  D-Glucose 6-phosphate <=> D-Fructose 6-phosphate (R00771, EC 5.3.1.9). Catalysed by glucose-6-phosphate isomerase: DWB96_09770.
  alpha,alpha'-Trehalose 6-phosphate => D-Glucose + D-Glucose 6-phosphate. H2O + alpha,alpha'-Trehalose 6-phosphate <=> D-Glucose + D-Glucose 6-phosphate (R00837, EC 3.2.1.93). Catalysed by trehalose-6-phosphate hydrolase: treC (DWB96_12305).
  alpha,alpha-Trehalose => alpha,alpha'-Trehalose 6-phosphate. alpha,alpha-Trehalose + Protein N(pi)-phospho-L-histidine <=> alpha,alpha'-Trehalose 6-phosphate + Protein histidine (R02780, EC 2.7.1.201). Catalysed by sugar PTS system EIIA component: DWB96_07135; trehalose PTS system EIIBC or EIIBCA component: DWB96_12310.
  Maltose => D-Glucose. Maltose + H2O <=> 2 D-Glucose (R00028, EC 3.2.1.20). Catalysed by alpha-glucosidase: DWB96_06785.
  Maltose => Maltose 6'-phosphate. Protein N(pi)-phospho-L-histidine + Maltose <=> Protein histidine + Maltose 6'-phosphate (R04111, EC 2.7.1.208). Catalysed by alpha-glucoside PTS system EIICB component: DWB96_03115; sugar PTS system EIIA component: DWB96_07135.
  Sucrose => D-Glucose + D-Fructose. Sucrose + H2O <=> D-Fructose + D-Glucose (R00801, EC 3.2.1.20, 3.2.1.26). Catalysed by alpha-glucosidase: DWB96_06785; beta-fructofuranosidase: DWB96_04460.
  Sucrose => Sucrose 6-phosphate. Sucrose + Protein N(pi)-phospho-L-histidine <=> Sucrose 6-phosphate + Protein histidine (R00811, EC 2.7.1.211). Catalysed by sucrose PTS system EIIBCA or EIIBC component: DWB96_03160.
  Sucrose 6-phosphate => D-Fructose + D-Glucose 6-phosphate. Sucrose 6-phosphate + H2O <=> D-Fructose + D-Glucose 6-phosphate (R03921, EC 3.2.1.26). Catalysed by beta-fructofuranosidase: DWB96_04460.
